One subsystem of AGORA2 Lachnospiraceae nov ERR2230083, a genome-scale metabolic model of Lachnospiraceae nov ERR2230083, version 2.01: 3 reactions and 1 gene.
Reactions are grouped by the subsystem they have in other AGORA2 strains.

- 4-Aminobutanal + H2O + NAD+ → 4-Aminobutanoate + 2 H+ + NADH in the cytoplasm. Aminobutyraldehyde Dehydrogenase (EC 1.2.1.-, 1.2.1.19, 1.2.1.3), encoded by ERR2230083.contigs.RAST.CDS.3301.
- 4-Aminobutanal + H2O + NADP+ ⇌ 4-Aminobutanoate + 2 H+ + NADPH in the cytoplasm. 4-Aminobutyraldehyde:nad[c]+ oxidoreductase (EC 1.2.1.3), encoded by ERR2230083.contigs.RAST.CDS.3301.
- beta-Aminopropion aldehyde + H2O + NAD+ → beta-alanine + 2 H+ + NADH in the cytoplasm. Beta-Aminopropion Aldehyde:NAD+ Oxidoreductase, encoded by ERR2230083.contigs.RAST.CDS.3301.

Subsystem: Beta-alanine metabolism